MapMan bin: Protein biosynthesis > ribosome biogenesis > large ribosomal subunit (LSU) > LSU processome > pre-60S ribosomal subunit nuclear export > NOC export complexes > component NOC2
Species: Solanum lycopersicum
Database: MapMan bin assignment (MapMan store resource 539)
Identifier: 17.1.2.2.2.1.2
Parent bin: Protein biosynthesis > ribosome biogenesis > large ribosomal subunit (LSU) > LSU processome > pre-60S ribosomal subunit nuclear export > NOC export complexes

Genes assigned to this bin (2):
- LOC101252877 (protein REBELOTE)
- LOC101257525 (nucleolar complex-associated protein 2)
